Organism: Sus scrofa

Inferred computationally, by protein orthology, from the curated human pathway; names of forms and residue numbers follow that pathway's proteins.

Steps (the source gives no order):

Reaction 1: TRAF6 binds MEKK1
Inputs: TRAF6 + MAP3K1
Outputs: MEKK1:activated TRAF6
Takes place in: cytosol
Activated by: ECSIT
Where:
  MEKK1:activated TRAF6 = complex of TRAF6, MAP3K1
Evidence (PubMed): 9689078, 10465784, 9008162, 9836645

Reaction 2: MAL binds PIP2-rich regions in the plasma membrane
Inputs: PIP2 [plasma membrane] + TIRAP [cytosol]
Outputs: TIRAP:PI(4,5)P2 [plasma membrane]
Where:
  PIP2 = 1-phosphatidyl-1D-myo-inositol 4,5-bisphosphate(5-)
  TIRAP:PI(4,5)P2 = complex of PIP2, TIRAP
Evidence (PubMed): 16751103, 15585605, 19509286, 11544529
Follows, from another pathway: PI4P is phosphorylated to PI(4,5)P2 by PIP5K1A-C at the plasma membrane

Participating genes (sub-pathways included) (76): A0A5G2QZC6, A0A8W4FET6, ALPK1, APP, ATF1, ATF2, CASP8, CHUK, CREB1, DUSP3, DUSP4, DUSP6, DUSP7, ECSIT, FOS, HMGB1, IKBKB, IKBKG, IRAK1, IRAK2, JUN, LRRC14, MAP2K3, MAP2K4, MAP2K6, MAP3K1, MAP3K7, MAP3K8, MAPK1, MAPK10, MAPK11, MAPK14, MAPK3, MAPK7, MAPK8, MAPK9, MAPKAPK2, MAPKAPK3, N4BP1, NFKB1, NFKB2, NFKBIA, NFKBIB, NKIRAS1, NKIRAS2, NLRC5, PELI1, PELI2, PELI3, PPP2CA, PPP2CB, PPP2R1A, PPP2R1B, PPP2R5D, RELA, RIPK2, RPS27A, RPS6KA1, RPS6KA2, RPS6KA5, S100A12, S100B, TAB1, TAB2, TAB3, TIFA, TIRAP, TNIP2, TRAF2, TRAF6, UBA52, UBC, UBE2V1, USP14, USP18, VRK3

These steps make up the pathway: MyD88:MAL(TIRAP) cascade initiated on plasma membrane
Reactome R-SSC-166058; GO: MyD88-dependent toll-like receptor signaling pathway (GO:0002755)

Parent pathway: Toll Like Receptor 4 (TLR4) Cascade; Toll Like Receptor TLR1:TLR2 Cascade; Toll Like Receptor TLR6:TLR2 Cascade
Sub-pathways:
- IRAK2 mediated activation of TAK1 complex
- MAP kinase activation
- TAK1-dependent IKK and NF-kappa-B activation
- IRAK1 recruits IKK complex

Evidence (PubMed): 15276183